Organism: Hornefia butyriciproducens. Proteins placed by automatic annotation (unreviewed entries).

Sub-pathway: N-formimidoyl-L-glutamate from L-histidine
Step 1 of 3: histidine ammonia-lyase (EC 4.3.1.3). Genes: hutH (FYJ64_02445, A0A6L5Y3T5)
  L-histidine = trans-urocanate + NH4(+) [RHEA:21232]
Step 2 of 3: urocanate hydratase (EC 4.2.1.49). Genes: FYJ64_02450 (A0A6L5Y3A9)
  4-imidazolone-5-propanoate = trans-urocanate + H2O [RHEA:13101]
Step 3 of 3: imidazolonepropionase (EC 3.5.2.7). Genes: hutI (FYJ64_02455, A0A6L5Y330)
  4-imidazolone-5-propanoate + H2O = N-formimidoyl-L-glutamate [RHEA:23660]

Sub-pathway: L-glutamate from N-formimidoyl-L-glutamate (hydrolase route)
Step 1 of 1: formimidoylglutamase (EC 3.5.3.8). Genes: hutG (FYJ64_05965, A0A6L5Y5C8)
  N-formimidoyl-L-glutamate + H2O = formamide + L-glutamate [RHEA:22492]

Not placed at a step:
Other members. Genes: ftcD (FYJ64_02465, A0A6L5Y571)

Pathway: L-histidine degradation into L-glutamate (amino-acid degradation) in Hornefia butyriciproducens.
